L-tryptophan biosynthesis in Actinoplanes teichomyceticus

Class: Amino-acid biosynthesis. Proteins placed by automatic annotation (unreviewed entries).

Sub-pathway: L-tryptophan from chorismate
Step 1 of 5: anthranilate synthase (EC 4.1.3.27). Genes: trpE (FHX34_102475, A0A561WJB7)
  chorismate + L-glutamine = anthranilate + pyruvate + L-glutamate + H(+) [RHEA:21732]
Step 2 of 5: anthranilate phosphoribosyltransferase (EC 2.4.2.18). Genes: trpD (FHX34_102316, A0A561WIR6)
  N-(5-phospho-beta-D-ribosyl)anthranilate + diphosphate = 5-phospho-alpha-D-ribose 1-diphosphate + anthranilate [RHEA:11768]
Step 4 of 5: indole-3-glycerol-phosphate synthase (EC 4.1.1.48). Genes: trpC (FHX34_102478, A0A561WJ81)
  1-(2-carboxyphenylamino)-1-deoxy-D-ribulose 5-phosphate + H(+) = (1S,2R)-1-C-(indol-3-yl)glycerol 3-phosphate + CO2 + H2O [RHEA:23476]
Step 5 of 5: tryptophan synthase (EC 4.2.1.20). Genes: trpB (FHX34_102479, A0A561WJ71), trpA (FHX34_102480, A0A561WJ94), trpB (FHX34_1021335, A0A561WLM8), trpA (FHX34_1021334, A0A561WLQ2)
  (1S,2R)-1-C-(indol-3-yl)glycerol 3-phosphate + L-serine = D-glyceraldehyde 3-phosphate + L-tryptophan + H2O [RHEA:10532]
